# Secondary metabolism > terpenoids > cycloartenol biosynthesis

Organism: Brassica oleracea
Source: MapMan bin assignment (PLAZA 5.0)

Secondary metabolism > terpenoids > cycloartenol biosynthesis > squalene synthase (5):
- BolC1t00404H
- BolC3t17375H
- BolC3t17376H
- BolC3t20850H
- BolC7t46498H

Secondary metabolism > terpenoids > cycloartenol biosynthesis > squalene epoxidase (10):
BolC1t00142H, BolC2t12111H, BolC2t12117H, BolC4t25731H, BolC4t26794H, BolC7t44883H, BolC7t44884H, BolC8t51782H, BolC9t53649H, BolC9t55191H

Secondary metabolism > terpenoids > cycloartenol biosynthesis > cycloartenol synthase (2):
BolC3t17835H, BolC7t41883H

Identifier: 9.1.5
Parent bin: Secondary metabolism > terpenoids
Child terms with annotated genes: Secondary metabolism > terpenoids > cycloartenol biosynthesis > squalene synthase (5); Secondary metabolism > terpenoids > cycloartenol biosynthesis > squalene epoxidase (10); Secondary metabolism > terpenoids > cycloartenol biosynthesis > cycloartenol synthase (2)
